MapMan bin: Protein translocation > peroxisome > importomer translocation system > receptor monoubiquitination system > membrane anchor component Pex22
Species: Lotus japonicus
Database: MapMan bin assignment (PLAZA 5.0)
Identifier: 23.4.1.3.3
Parent bin: Protein translocation > peroxisome > importomer translocation system > receptor monoubiquitination system

Genes assigned to this bin (2):
- Lj3g0010899
- Lj3g0025447
